# Carbohydrate metabolism > plastidial glycolysis > pyruvate kinase

Organism: Brassica napus
Source: MapMan bin assignment (PLAZA 5.0)

Genes assigned to this bin (9):
A01p32160, A02p11510, A03p43090, A05p24850, C01p41180, C02p19160, C03p52900, C05p38560, C09p42660

Identifier: 3.12.8
Parent bin: Carbohydrate metabolism > plastidial glycolysis
